Phenylalanine metabolism - Aureispira anguillae
KEGG pathway aup00360
Organism: Aureispira anguillae (Prokaryotes > Bacteria > Bacteroidota > Aureispira)
Genes are placed on KEGG's reference pathway by orthology. The organism may not use every step.
Only part of this genome's gene assignments is listed here.
Class: Metabolism > Amino acid metabolism

Phenylacetate degradation, phenylaxetate => acetyl-CoA/succinyl-CoA (module M00878, partly present)
(1) Phenylacetic acid => Phenylacetyl-CoA. ATP + Phenylacetic acid + CoA <=> AMP + Diphosphate + Phenylacetyl-CoA (R02539, EC 6.2.1.30). Catalysed by phenylacetate-CoA ligase: AsAng_0063550.
(2) Phenylacetyl-CoA => 2-(1,2-Epoxy-1,2-dihydrophenyl)acetyl-CoA. Phenylacetyl-CoA + Oxygen + NADPH + H+ <=> 2-(1,2-Epoxy-1,2-dihydrophenyl)acetyl-CoA + H2O + NADP+ (R09838, EC 1.14.13.149). Catalysed by ring-1,2-phenylacetyl-CoA epoxidase subunit PaaA: AsAng_0024170; ring-1,2-phenylacetyl-CoA epoxidase subunit PaaB: AsAng_0024160; ring-1,2-phenylacetyl-CoA epoxidase subunit PaaC: AsAng_0024150.
(3) 2-(1,2-Epoxy-1,2-dihydrophenyl)acetyl-CoA <=> 2-Oxepin-2(3H)-ylideneacetyl-CoA (R09837, EC 5.3.3.18). Catalysed by 2-(1,2-epoxy-1,2-dihydrophenyl)acetyl-CoA isomerase: AsAng_0017980.
(4) 2-Oxepin-2(3H)-ylideneacetyl-CoA => 3-Oxo-5,6-dehydrosuberyl-CoA semialdehyde. 2-Oxepin-2(3H)-ylideneacetyl-CoA + H2O <=> 3-Oxo-5,6-dehydrosuberyl-CoA semialdehyde (R09836, EC 3.3.2.12). Catalysed by oxepin-CoA hydrolase / 3-oxo-5,6-dehydrosuberyl-CoA semialdehyde dehydrogenase: AsAng_0004420.
(5) 3-Oxo-5,6-dehydrosuberyl-CoA semialdehyde => 3-Oxo-5,6-dehydrosuberyl-CoA. 3-Oxo-5,6-dehydrosuberyl-CoA semialdehyde + NADP+ + H2O <=> 3-Oxo-5,6-dehydrosuberyl-CoA + NADPH + H+ (R09820, EC 1.2.1.91). Catalysed by oxepin-CoA hydrolase / 3-oxo-5,6-dehydrosuberyl-CoA semialdehyde dehydrogenase: AsAng_0004420.
(6) 3-Oxo-5,6-dehydrosuberyl-CoA => 5-Carboxy-2-pentenoyl-CoA. 3-Oxo-5,6-dehydrosuberyl-CoA + CoA <=> 5-Carboxy-2-pentenoyl-CoA + Acetyl-CoA (R09839, EC 2.3.1.223). Catalysed by 2-(1,2-epoxy-1,2-dihydrophenyl)acetyl-CoA isomerase: AsAng_0017980.
(7) 5-Carboxy-2-pentenoyl-CoA => (3S)-3-Hydroxyadipyl-CoA. Reaction R06942.
(8) (3S)-3-Hydroxyadipyl-CoA => 3-Oxoadipyl-CoA. (3S)-3-Hydroxyadipyl-CoA + NAD+ <=> 3-Oxoadipyl-CoA + NADH + H+ (R06941, EC 1.1.1.157). Catalysed by 3-hydroxybutyryl-CoA dehydrogenase: AsAng_0017990, AsAng_0025670.
(9) 3-Oxoadipyl-CoA => Succinyl-CoA. Reaction R00829.

Further reactions
* Phenylpyruvate <=> L-Phenylalanine. L-Phenylalanine + 2-Oxoglutarate <=> Phenylpyruvate + L-Glutamate (R00694, EC 2.6.1.1, 2.6.1.9). Catalysed by aspartate aminotransferase: AsAng_0004790, AsAng_0007180; histidinol-phosphate aminotransferase: AsAng_0025530.
* Phenylpyruvate => 2-Hydroxyphenylacetate. Phenylpyruvate + Oxygen <=> 2-Hydroxyphenylacetate + CO2 (R01372, EC 1.13.11.27). Catalysed by 4-hydroxyphenylpyruvate dioxygenase: AsAng_0029170.
* 2-Phenylacetamide => Phenylacetic acid. 2-Phenylacetamide + H2O <=> Phenylacetic acid + Ammonia (R02540, EC 3.5.1.4). Catalysed by amidase: AsAng_0059790.
* L-Phenylalanine => 2-Phenylacetamide. L-Phenylalanine + Oxygen <=> 2-Phenylacetamide + CO2 (R00698, EC 1.11.1.21). Catalysed by catalase-peroxidase: AsAng_0022890.
* L-Phenylalanine => L-Tyrosine. Tetrahydrobiopterin + L-Phenylalanine + Oxygen <=> Dihydrobiopterin + L-Tyrosine + H2O (R01795, EC 1.14.16.1). Catalysed by phenylalanine-4-hydroxylase: AsAng_0046470.
